A KEGG organism pathway
Organism: Enterobacter dykesii (Prokaryotes > Bacteria > Enterobacteria > Enterobacter)
Derived from the reference map by orthology, which does not show that the pathway is active here.

Reaction sequence 1:
Step 1: Acetyl-[acyl-carrier protein] + Malonyl-[acyl-carrier protein] => Acetoacetyl-[acp]. Acetyl-[acyl-carrier protein] + Malonyl-[acyl-carrier protein] <=> Acetoacetyl-[acp] + CO2 + Acyl-carrier protein (R04355, EC 2.3.1.179, 2.3.1.41). Catalysed by 3-oxoacyl-[acyl-carrier-protein] synthase I: fabB (F0320_15245), F0320_20260; 3-oxoacyl-[acyl-carrier-protein] synthase II: fabF (F0320_07930), F0320_20275.
Step 2: Acetoacetyl-[acp] <=> (3R)-3-Hydroxybutanoyl-[acyl-carrier protein]. (3R)-3-Hydroxybutanoyl-[acyl-carrier protein] + NADP+ <=> Acetoacetyl-[acp] + NADPH + H+ (R04533, EC 1.1.1.100). Catalysed by 3-oxoacyl-[acyl-carrier protein] reductase: fabG (F0320_07920), F0320_20270.
Step 3: (3R)-3-Hydroxybutanoyl-[acyl-carrier protein] <=> But-2-enoyl-[acyl-carrier protein]. (3R)-3-Hydroxybutanoyl-[acyl-carrier protein] <=> But-2-enoyl-[acyl-carrier protein] + H2O (R04428, EC 4.2.1.59). Catalysed by 3-hydroxyacyl-[acyl-carrier protein] dehydratase / trans-2-decenoyl-[acyl-carrier protein] isomerase: fabA (F0320_07175); 3-hydroxyacyl-[acyl-carrier-protein] dehydratase: fabZ (F0320_03705).
Step 4: But-2-enoyl-[acyl-carrier protein] <=> Butyryl-[acp]. Butyryl-[acp] + NAD+ <=> But-2-enoyl-[acyl-carrier protein] + NADH + H+ (R04429, EC 1.3.1.9). Catalysed by enoyl-[acyl-carrier protein] reductase I: fabI (F0320_11865). Alternatively: Butyryl-[acp] + NADP+ <=> But-2-enoyl-[acyl-carrier protein] + NADPH + H+ (R04430, EC 1.3.1.10). Catalysed by enoyl-[acyl-carrier protein] reductase I: fabI.
Step 5: Butyryl-[acp] + Malonyl-[acyl-carrier protein] => 3-Oxohexanoyl-[acp]. Butyryl-[acp] + Malonyl-[acyl-carrier protein] <=> 3-Oxohexanoyl-[acp] + CO2 + Acyl-carrier protein (R04952, EC 2.3.1.179, 2.3.1.41). Catalysed by 3-oxoacyl-[acyl-carrier-protein] synthase I: fabB, F0320_20260; 3-oxoacyl-[acyl-carrier-protein] synthase II: fabF, F0320_20275.
Step 6: 3-Oxohexanoyl-[acp] <=> (3R)-3-Hydroxyhexanoyl-[acyl-carrier protein]. (3R)-3-Hydroxyhexanoyl-[acyl-carrier protein] + NADP+ <=> 3-Oxohexanoyl-[acp] + NADPH + H+ (R04953, EC 1.1.1.100). Catalysed by 3-oxoacyl-[acyl-carrier protein] reductase: fabG, F0320_20270.
Step 7: (3R)-3-Hydroxyhexanoyl-[acyl-carrier protein] <=> trans-Hex-2-enoyl-[acp]. (3R)-3-Hydroxyhexanoyl-[acyl-carrier protein] <=> trans-Hex-2-enoyl-[acp] + H2O (R04954, EC 4.2.1.59). Catalysed by 3-hydroxyacyl-[acyl-carrier protein] dehydratase / trans-2-decenoyl-[acyl-carrier protein] isomerase: fabA; 3-hydroxyacyl-[acyl-carrier-protein] dehydratase: fabZ.
Step 8: trans-Hex-2-enoyl-[acp] <=> Hexanoyl-[acp]. Hexanoyl-[acp] + NAD+ <=> trans-Hex-2-enoyl-[acp] + NADH + H+ (R04955, EC 1.3.1.9). Catalysed by enoyl-[acyl-carrier protein] reductase I: fabI. Alternatively: Hexanoyl-[acp] + NADP+ <=> trans-Hex-2-enoyl-[acp] + NADPH + H+ (R04956, EC 1.3.1.10). Catalysed by enoyl-[acyl-carrier protein] reductase I: fabI.
Step 9: Hexanoyl-[acp] + Malonyl-[acyl-carrier protein] => 3-Oxooctanoyl-[acp]. Hexanoyl-[acp] + Malonyl-[acyl-carrier protein] <=> 3-Oxooctanoyl-[acp] + CO2 + Acyl-carrier protein (R04957, EC 2.3.1.179, 2.3.1.41). Catalysed by 3-oxoacyl-[acyl-carrier-protein] synthase I: fabB, F0320_20260; 3-oxoacyl-[acyl-carrier-protein] synthase II: fabF, F0320_20275.
Step 10: 3-Oxooctanoyl-[acp] <=> (3R)-3-Hydroxyoctanoyl-[acyl-carrier protein]. (3R)-3-Hydroxyoctanoyl-[acyl-carrier protein] + NADP+ <=> 3-Oxooctanoyl-[acp] + NADPH + H+ (R04536, EC 1.1.1.100). Catalysed by 3-oxoacyl-[acyl-carrier protein] reductase: fabG, F0320_20270.
Step 11: (3R)-3-Hydroxyoctanoyl-[acyl-carrier protein] <=> trans-Oct-2-enoyl-[acp]. (3R)-3-Hydroxyoctanoyl-[acyl-carrier protein] <=> trans-Oct-2-enoyl-[acp] + H2O (R04537, EC 4.2.1.59). Catalysed by 3-hydroxyacyl-[acyl-carrier protein] dehydratase / trans-2-decenoyl-[acyl-carrier protein] isomerase: fabA; 3-hydroxyacyl-[acyl-carrier-protein] dehydratase: fabZ.
Step 12: trans-Oct-2-enoyl-[acp] <=> Octanoyl-[acp]. Octanoyl-[acp] + NAD+ <=> trans-Oct-2-enoyl-[acp] + NADH + H+ (R04958, EC 1.3.1.9). Catalysed by enoyl-[acyl-carrier protein] reductase I: fabI. Alternatively: Octanoyl-[acp] + NADP+ <=> trans-Oct-2-enoyl-[acp] + NADPH + H+ (R04959, EC 1.3.1.10). Catalysed by enoyl-[acyl-carrier protein] reductase I: fabI.
Step 13: Octanoyl-[acp] + Malonyl-[acyl-carrier protein] => 3-Oxodecanoyl-[acp]. Octanoyl-[acp] + Malonyl-[acyl-carrier protein] <=> 3-Oxodecanoyl-[acp] + CO2 + Acyl-carrier protein (R04960, EC 2.3.1.179, 2.3.1.41). Catalysed by 3-oxoacyl-[acyl-carrier-protein] synthase I: fabB, F0320_20260; 3-oxoacyl-[acyl-carrier-protein] synthase II: fabF, F0320_20275.
Step 14: 3-Oxodecanoyl-[acp] <=> (3R)-3-Hydroxydecanoyl-[acyl-carrier protein]. (3R)-3-Hydroxydecanoyl-[acyl-carrier protein] + NADP+ <=> 3-Oxodecanoyl-[acp] + NADPH (R04534, EC 1.1.1.100). Catalysed by 3-oxoacyl-[acyl-carrier protein] reductase: fabG, F0320_20270.
Step 15: (3R)-3-Hydroxydecanoyl-[acyl-carrier protein] <=> trans-Dec-2-enoyl-[acp]. (3R)-3-Hydroxydecanoyl-[acyl-carrier protein] <=> trans-Dec-2-enoyl-[acp] + H2O (R04535, EC 4.2.1.59). Catalysed by 3-hydroxyacyl-[acyl-carrier protein] dehydratase / trans-2-decenoyl-[acyl-carrier protein] isomerase: fabA; 3-hydroxyacyl-[acyl-carrier-protein] dehydratase: fabZ.
Step 16: trans-Dec-2-enoyl-[acp] <=> Decanoyl-[acp]. Decanoyl-[acp] + NAD+ <=> trans-Dec-2-enoyl-[acp] + NADH + H+ (R04961, EC 1.3.1.9). Catalysed by enoyl-[acyl-carrier protein] reductase I: fabI. Alternatively: Decanoyl-[acp] + NADP+ <=> trans-Dec-2-enoyl-[acp] + NADPH + H+ (R04962, EC 1.3.1.10). Catalysed by enoyl-[acyl-carrier protein] reductase I: fabI.
Step 17: Decanoyl-[acp] + Malonyl-[acyl-carrier protein] => 3-Oxododecanoyl-[acp]. Decanoyl-[acp] + Malonyl-[acyl-carrier protein] <=> 3-Oxododecanoyl-[acp] + CO2 + Acyl-carrier protein (R04963, EC 2.3.1.179, 2.3.1.41). Catalysed by 3-oxoacyl-[acyl-carrier-protein] synthase I: fabB, F0320_20260; 3-oxoacyl-[acyl-carrier-protein] synthase II: fabF, F0320_20275.
Step 18: 3-Oxododecanoyl-[acp] <=> (3R)-3-Hydroxydodecanoyl-[acyl-carrier protein]. (3R)-3-Hydroxydodecanoyl-[acyl-carrier protein] + NADP+ <=> 3-Oxododecanoyl-[acp] + NADPH + H+ (R04964, EC 1.1.1.100). Catalysed by 3-oxoacyl-[acyl-carrier protein] reductase: fabG, F0320_20270.
Step 19: (3R)-3-Hydroxydodecanoyl-[acyl-carrier protein] <=> trans-Dodec-2-enoyl-[acp]. (3R)-3-Hydroxydodecanoyl-[acyl-carrier protein] <=> trans-Dodec-2-enoyl-[acp] + H2O (R04965, EC 4.2.1.59). Catalysed by 3-hydroxyacyl-[acyl-carrier protein] dehydratase / trans-2-decenoyl-[acyl-carrier protein] isomerase: fabA; 3-hydroxyacyl-[acyl-carrier-protein] dehydratase: fabZ.
Step 20: trans-Dodec-2-enoyl-[acp] <=> Dodecanoyl-[acyl-carrier protein]. Dodecanoyl-[acyl-carrier protein] + NAD+ <=> trans-Dodec-2-enoyl-[acp] + NADH + H+ (R04724, EC 1.3.1.9). Catalysed by enoyl-[acyl-carrier protein] reductase I: fabI. Alternatively: Dodecanoyl-[acyl-carrier protein] + NADP+ <=> trans-Dodec-2-enoyl-[acp] + NADPH + H+ (R04725, EC 1.3.1.10). Catalysed by enoyl-[acyl-carrier protein] reductase I: fabI.
Step 21: Dodecanoyl-[acyl-carrier protein] + Malonyl-[acyl-carrier protein] => 3-Oxotetradecanoyl-[acp]. Dodecanoyl-[acyl-carrier protein] + Malonyl-[acyl-carrier protein] <=> 3-Oxotetradecanoyl-[acp] + CO2 + Acyl-carrier protein (R04726, EC 2.3.1.179, 2.3.1.41). Catalysed by 3-oxoacyl-[acyl-carrier-protein] synthase I: fabB, F0320_20260; 3-oxoacyl-[acyl-carrier-protein] synthase II: fabF, F0320_20275.
Step 22: 3-Oxotetradecanoyl-[acp] <=> (3R)-3-Hydroxytetradecanoyl-[acyl-carrier protein]. (3R)-3-Hydroxytetradecanoyl-[acyl-carrier protein] + NADP+ <=> 3-Oxotetradecanoyl-[acp] + NADPH + H+ (R04566, EC 1.1.1.100). Catalysed by 3-oxoacyl-[acyl-carrier protein] reductase: fabG, F0320_20270.
Step 23: (3R)-3-Hydroxytetradecanoyl-[acyl-carrier protein] <=> trans-Tetradec-2-enoyl-[acp]. (3R)-3-Hydroxytetradecanoyl-[acyl-carrier protein] <=> trans-Tetradec-2-enoyl-[acp] + H2O (R04568, EC 4.2.1.59). Catalysed by 3-hydroxyacyl-[acyl-carrier protein] dehydratase / trans-2-decenoyl-[acyl-carrier protein] isomerase: fabA; 3-hydroxyacyl-[acyl-carrier-protein] dehydratase: fabZ.
Step 24: trans-Tetradec-2-enoyl-[acp] <=> Tetradecanoyl-[acp]. Tetradecanoyl-[acp] + NAD+ <=> trans-Tetradec-2-enoyl-[acp] + NADH + H+ (R04966, EC 1.3.1.9). Catalysed by enoyl-[acyl-carrier protein] reductase I: fabI. Alternatively: Tetradecanoyl-[acp] + NADP+ <=> trans-Tetradec-2-enoyl-[acp] + NADPH + H+ (R04967, EC 1.3.1.10). Catalysed by enoyl-[acyl-carrier protein] reductase I: fabI.
Step 25: Tetradecanoyl-[acp] + Malonyl-[acyl-carrier protein] => 3-Oxohexadecanoyl-[acp]. Tetradecanoyl-[acp] + Malonyl-[acyl-carrier protein] <=> 3-Oxohexadecanoyl-[acp] + CO2 + Acyl-carrier protein (R04968, EC 2.3.1.179, 2.3.1.41). Catalysed by 3-oxoacyl-[acyl-carrier-protein] synthase I: fabB, F0320_20260; 3-oxoacyl-[acyl-carrier-protein] synthase II: fabF, F0320_20275.
Step 26: 3-Oxohexadecanoyl-[acp] <=> (3R)-3-Hydroxypalmitoyl-[acyl-carrier protein]. (3R)-3-Hydroxypalmitoyl-[acyl-carrier protein] + NADP+ <=> 3-Oxohexadecanoyl-[acp] + NADPH + H+ (R04543, EC 1.1.1.100). Catalysed by 3-oxoacyl-[acyl-carrier protein] reductase: fabG, F0320_20270.
Step 27: (3R)-3-Hydroxypalmitoyl-[acyl-carrier protein] <=> trans-Hexadec-2-enoyl-[acp]. (3R)-3-Hydroxypalmitoyl-[acyl-carrier protein] <=> trans-Hexadec-2-enoyl-[acp] + H2O (R04544, EC 4.2.1.59). Catalysed by 3-hydroxyacyl-[acyl-carrier protein] dehydratase / trans-2-decenoyl-[acyl-carrier protein] isomerase: fabA; 3-hydroxyacyl-[acyl-carrier-protein] dehydratase: fabZ.
Step 28: trans-Hexadec-2-enoyl-[acp] <=> Hexadecanoyl-[acp]. Hexadecanoyl-[acp] + NAD+ <=> trans-Hexadec-2-enoyl-[acp] + NADH + H+ (R04969, EC 1.3.1.9). Catalysed by enoyl-[acyl-carrier protein] reductase I: fabI. Alternatively: Hexadecanoyl-[acp] + NADP+ <=> trans-Hexadec-2-enoyl-[acp] + NADPH + H+ (R04970, EC 1.3.1.10). Catalysed by enoyl-[acyl-carrier protein] reductase I: fabI.

Reaction sequence 2 (genes listed for only part of it):
Step 1: Acetyl-CoA <=> Malonyl-CoA. ATP + Acetyl-CoA + HCO3- <=> ADP + Orthophosphate + Malonyl-CoA (R00742, EC 6.4.1.2). Catalysed by acetyl-CoA carboxylase, biotin carboxylase subunit: accC (F0320_19440); acetyl-CoA carboxylase carboxyl transferase subunit alpha: accA (F0320_03730); acetyl-CoA carboxylase carboxyl transferase subunit beta: accD (F0320_15210); acetyl-CoA carboxylase biotin carboxyl carrier protein: accB (F0320_19435).
Step 2: Malonyl-CoA => Malonyl-[acyl-carrier protein]. Malonyl-CoA + Acyl-carrier protein <=> CoA + Malonyl-[acyl-carrier protein] (R01626, EC 2.3.1.39). Catalysed by [acyl-carrier-protein] S-malonyltransferase: fabD (F0320_07915).
Step 3: From the substrate of step 1: Acetyl-CoA => Acetyl-[acyl-carrier protein]. Reaction R01624. No gene is listed for this step.
Step 4: Acetyl-[acyl-carrier protein] + Malonyl-[acyl-carrier protein] => Acetoacetyl-[acp]. Reaction R04355 (fabB, F0320_20260, fabF, F0320_20275), as in step 1 of reaction sequence 1.
  Alternative to steps 3-4: Acetyl-CoA + Malonyl-[acyl-carrier protein] => Acetoacetyl-[acp]. Acetyl-CoA + Malonyl-[acyl-carrier protein] <=> Acetoacetyl-[acp] + CoA + CO2 (R10707, EC 2.3.1.180). Catalysed by 3-oxoacyl-[acyl-carrier-protein] synthase III: F0320_07910; acetoacetyl-[acyl-carrier protein] synthase: F0320_02050.

Further reactions:
  Hexadecanoic acid => Palmitoyl-CoA. ATP + Hexadecanoic acid + CoA <=> AMP + Palmitoyl-CoA + Diphosphate (R01280, EC 6.2.1.3). Catalysed by long-chain-fatty-acid---CoA ligase: fadD (F0320_12860).
  Acyl-[acyl-carrier protein] + Malonyl-[acyl-carrier protein] => 3-Oxoacyl-[acyl-carrier protein]. Acyl-[acyl-carrier protein] + Malonyl-[acyl-carrier protein] <=> 3-Oxoacyl-[acyl-carrier protein] + CO2 + Acyl-carrier protein (R02768, EC 2.3.1.179, 2.3.1.41). Catalysed by 3-oxoacyl-[acyl-carrier-protein] synthase I: fabB, F0320_20260; 3-oxoacyl-[acyl-carrier-protein] synthase II: fabF, F0320_20275.
  3-Oxoacyl-[acyl-carrier protein] <=> (3R)-3-Hydroxyacyl-[acyl-carrier protein]. (3R)-3-Hydroxyacyl-[acyl-carrier protein] + NADP+ <=> 3-Oxoacyl-[acyl-carrier protein] + NADPH + H+ (R02767, EC 1.1.1.100). Catalysed by 3-oxoacyl-[acyl-carrier protein] reductase: fabG, F0320_20270.
  (3R)-3-Hydroxyacyl-[acyl-carrier protein] <=> trans-2,3-Dehydroacyl-[acyl-carrier protein]. (3R)-3-Hydroxyacyl-[acyl-carrier protein] <=> trans-2,3-Dehydroacyl-[acyl-carrier protein] + H2O (R10208, EC 4.2.1.59). Catalysed by 3-hydroxyacyl-[acyl-carrier protein] dehydratase / trans-2-decenoyl-[acyl-carrier protein] isomerase: fabA; 3-hydroxyacyl-[acyl-carrier-protein] dehydratase: fabZ.
  trans-2,3-Dehydroacyl-[acyl-carrier protein] <=> Acyl-[acyl-carrier protein]. Acyl-[acyl-carrier protein] + NAD+ <=> trans-2,3-Dehydroacyl-[acyl-carrier protein] + NADH + H+ (R01403, EC 1.3.1.9). Catalysed by enoyl-[acyl-carrier protein] reductase I: fabI.
  trans-2,3-Dehydroacyl-[acyl-carrier protein] <=> Acyl-[acyl-carrier protein]. Acyl-[acyl-carrier protein] + NADP+ <=> trans-2,3-Dehydroacyl-[acyl-carrier protein] + NADPH + H+ (R01404, EC 1.3.1.10). Catalysed by enoyl-[acyl-carrier protein] reductase I: fabI.
  Hexadecanoyl-[acp] + Malonyl-[acyl-carrier protein] => 3-Oxostearoyl-[acp]. Hexadecanoyl-[acp] + Malonyl-[acyl-carrier protein] <=> 3-Oxostearoyl-[acp] + Acyl-carrier protein + CO2 (R07762, EC 2.3.1.179, 2.3.1.41). Catalysed by 3-oxoacyl-[acyl-carrier-protein] synthase I: fabB, F0320_20260; 3-oxoacyl-[acyl-carrier-protein] synthase II: fabF, F0320_20275.
  3-Oxostearoyl-[acp] <=> (3R)-3-Hydroxyoctadecanoyl-[acyl-carrier protein]. 3-Oxostearoyl-[acp] + NADPH + H+ <=> (3R)-3-Hydroxyoctadecanoyl-[acyl-carrier protein] + NADP+ (R07763, EC 1.1.1.100). Catalysed by 3-oxoacyl-[acyl-carrier protein] reductase: fabG, F0320_20270.
  (3R)-3-Hydroxyoctadecanoyl-[acyl-carrier protein] <=> (2E)-Octadecenoyl-[acp]. (3R)-3-Hydroxyoctadecanoyl-[acyl-carrier protein] <=> (2E)-Octadecenoyl-[acp] + H2O (R07764, EC 2.3.1.-, 4.2.1.-). Catalysed by 3-hydroxyacyl-[acyl-carrier-protein] dehydratase: fabZ.
  (2E)-Octadecenoyl-[acp] <=> Octadecanoyl-[acyl-carrier protein]. (2E)-Octadecenoyl-[acp] + NADH + H+ <=> Octadecanoyl-[acyl-carrier protein] + NAD+ (R07765, EC 1.3.1.9). Catalysed by enoyl-[acyl-carrier protein] reductase I: fabI.
  trans-Dec-2-enoyl-[acp] <=> cis-Dec-3-enoyl-[acp] (R07639, EC 5.3.3.14). Catalysed by 3-hydroxyacyl-[acyl-carrier protein] dehydratase / trans-2-decenoyl-[acyl-carrier protein] isomerase: fabA.
  Long-chain fatty acid => Long-chain acyl-CoA. ATP + Long-chain fatty acid + CoA <=> AMP + Diphosphate + Long-chain acyl-CoA (R00390, EC 6.2.1.3). Catalysed by long-chain-fatty-acid---CoA ligase: fadD.

Other genes on the map:
  acpP (F0320_07925): (GenBank) acyl carrier protein [K02078]
  F0320_20210: phosphopantetheine-binding protein [K02078]
  F0320_20215: acyl carrier protein [K02078]

The pathway described above: Fatty acid biosynthesis - Enterobacter dykesii
KEGG pathway edy00061
Class: Metabolism > Lipid metabolism

Modules complete in this genome:
  beta-Oxidation, acyl-CoA synthesis (M00086)
  Fatty acid biosynthesis, initiation (M00082)
  Fatty acid biosynthesis, elongation (M00083)
